AGORA2 Bacteroides uniformis ERR2221261: Purine catabolism
Organism: Bacteroides uniformis ERR2221261
8 reactions and 7 genes.

reaction | equation | compartment | EC | gene rule | PMID
5AIZCDC: 5aizc decarboxylase | 5-amino-1-(5-phospho-D-ribosyl)imidazole-4-carboxylate + H+ -> 5-amino-1-(5-phospho-D-ribosyl)imidazole + CO2 | cytosol | 4.1.1.21 | (unknown gene and ERR2221261.contigs.RAST.CDS.3904) or ERR2221261.contigs.RAST.CDS.3904 | -
NTD11: 5-Nucleotidase (IMP) | H2O + IMP -> Inosine + phosphate | cytosol | 3.1.3.5, 3.1.3.99 | ERR2221261.contigs.RAST.CDS.1657 or ERR2221261.contigs.RAST.CDS.4171 or ERR2221261.contigs.RAST.CDS.4170 | -
PUNP5: Purine-Nucleoside Phosphorylase (Inosine) | Inosine + phosphate <-> Hypoxanthine + alpha-D-Ribose 1-phosphate | cytosol | 2.4.2.1, 2.4.2.15 | ERR2221261.contigs.RAST.CDS.15 or ERR2221261.contigs.RAST.CDS.3413 | -
PUNP6: Purine-Nucleoside Phosphorylase (Deoxyinosine) | Deoxyinosine + phosphate <-> 2-Deoxy-D-ribose 1-phosphate + Hypoxanthine | cytosol | 2.4.2.1, 2.4.2.4 | ERR2221261.contigs.RAST.CDS.3413 or ERR2221261.contigs.RAST.CDS.15 | -
PUNP2: Purine-Nucleoside Phosphorylase (Deoxyadenosine) | 2-deoxyadenosine + phosphate <-> 2-Deoxy-D-ribose 1-phosphate + Adenine | cytosol | 2.4.2.1 | ERR2221261.contigs.RAST.CDS.15 or ERR2221261.contigs.RAST.CDS.3413 | -
PUNP4: Purine-Nucleoside Phosphorylase (Deoxyguanosine) | Deoxyguanosine + phosphate <-> 2-Deoxy-D-ribose 1-phosphate + Guanine | cytosol | 2.4.2.1, 2.4.2.4 | ERR2221261.contigs.RAST.CDS.3413 or ERR2221261.contigs.RAST.CDS.15 | -
PUNP3: Purine-Nucleoside Phosphorylase (Guanosine) | Guanosine + phosphate <-> Guanine + alpha-D-Ribose 1-phosphate | cytosol | 2.4.2.1, 2.4.2.15 | ERR2221261.contigs.RAST.CDS.15 or ERR2221261.contigs.RAST.CDS.3413 | -
XPPTr: Xanthine phosphoribosyltransferase, reversible | Diphosphate + Xanthosine 5-phosphate <-> 5-Phospho-alpha-D-ribose 1-diphosphate + Xanthine | cytosol | 2.4.2.22, 2.4.2.8 | ERR2221261.contigs.RAST.CDS.962 | -